Nucleotide excision repair - Thermomonas carbonis
KEGG pathway tcn03420
Organism: Thermomonas carbonis (Prokaryotes > Bacteria > other Gammaproteobacteria > Thermomonas)
Derived from the reference map by orthology, which does not show that the pathway is active here.
Class: Genetic Information Processing > Replication and repair

Genes
mfd (H9L16_12360): transcription-repair coupling factor [K03723; EC 5.6.2.4]
uvrA (H9L16_15670): excinuclease ABC subunit UvrA [K03701]
uvrB (H9L16_00505): excinuclease ABC subunit UvrB [K03702]
uvrC (H9L16_11165): excinuclease ABC subunit UvrC [K03703]
uvrD (H9L16_04385): DNA helicase II [K03657; EC 5.6.2.4]
polA (H9L16_04360): DNA polymerase I [K02335; EC 2.7.7.7]
ligA (H9L16_12505): NAD-dependent DNA ligase LigA [K01972; EC 6.5.1.2]
